Glutathione metabolism - Campylobacter ureolyticus
KEGG pathway cure00480
Organism: Campylobacter ureolyticus (Prokaryotes > Bacteria > Campylobacterota > Campylobacter)
Projected from a reference pathway through KEGG orthologs, so not all of it need apply to this organism.
Class: Metabolism > Metabolism of other amino acids

Reactions:
Cys-Gly => Glycine + L-Cysteine. Cys-Gly + H2O <=> L-Cysteine + Glycine (R00899, EC 3.4.11.1, 3.4.13.-). Catalysed by leucyl aminopeptidase: CUREO_1190; dipeptidase D: CUREO_1160.
R-S-Cysteinylglycine => S-Substituted L-cysteine + Glycine. R-S-Cysteinylglycine + H2O <=> S-Substituted L-cysteine + Glycine (R04951, EC 3.4.11.1, 3.4.13.-). Catalysed by leucyl aminopeptidase: CUREO_1190; dipeptidase D: CUREO_1160.
NADP+ => NADPH. Isocitrate + NADP+ <=> 2-Oxoglutarate + CO2 + NADPH + H+ (R00267, EC 1.1.1.42). Catalysed by isocitrate dehydrogenase: icd (CUREO_0776).
